A KEGG organism pathway
Organism: Sulfolobus acidocaldarius SUSAZ (Prokaryotes > Archaea > Thermoproteota > Sulfolobus)
Projected from a reference pathway through KEGG orthologs, so not all of it need apply to this organism.

Reactions:
Crotonoyl-CoA => (S)-3-Hydroxybutanoyl-CoA. (S)-3-Hydroxybutanoyl-CoA <=> Crotonoyl-CoA + H2O (R03026, EC 4.2.1.17). Catalysed by enoyl-CoA hydratase: SUSAZ_10740.
Acetoacetyl-CoA => Acetyl-CoA. 2 Acetyl-CoA <=> CoA + Acetoacetyl-CoA (R00238, EC 2.3.1.9). Catalysed by acetyl-CoA C-acetyltransferase: SUSAZ_04425, SUSAZ_05235, SUSAZ_06510, SUSAZ_08215, SUSAZ_10150, SUSAZ_10465, SUSAZ_10470, SUSAZ_10750.
Enzyme N6-(dihydrolipoyl)lysine => Enzyme N6-(lipoyl)lysine. Enzyme N6-(dihydrolipoyl)lysine + NAD+ <=> Enzyme N6-(lipoyl)lysine + NADH + H+ (R07618, EC 1.8.1.4). Catalysed by dihydrolipoyl dehydrogenase: SUSAZ_00690, SUSAZ_01720.

The pathway described above: Lysine degradation - Sulfolobus acidocaldarius SUSAZ
KEGG pathway sacs00310
Class: Metabolism > Amino acid metabolism
